Glutathione metabolism - Nannocystis pusilla
KEGG pathway npb00480
Organism: Nannocystis pusilla (Prokaryotes > Bacteria > Myxococcota > Nannocystis)
Genes are placed on KEGG's reference pathway by orthology. The organism may not use every step.
Only part of this genome's gene assignments is listed here.
Class: Metabolism > Metabolism of other amino acids

[Reactions]
* L-Glutamate => gamma-L-Glutamyl-L-cysteine. ATP + L-Glutamate + L-Cysteine <=> ADP + Orthophosphate + gamma-L-Glutamyl-L-cysteine (R00894, EC 6.3.2.2). Catalysed by glutamate---cysteine ligase: ACN3NA_05130.
* NADP+ => NADPH. 6-Phospho-D-gluconate + NADP+ <=> D-Ribulose 5-phosphate + CO2 + NADPH + H+ (R01528, EC 1.1.1.44). Catalysed by 6-phosphogluconate dehydrogenase: gndA (ACN3NA_01560).
